188915.3 (emmamglass/ProbioticsAndWomensHealth): Thiamine metabolism
Organism: Mycobacterium engbaekii
10 reactions and 11 genes.
The model file names no subsystems; reactions are grouped by the subsystem or pathway that their identifiers have in BiGG, VMH, KEGG or MetaCyc, so a group may be only a fragment of its pathway.
The model names genes by KEGG entries, such as mhib:MHIB_39140. These are probably homologs, not this organism's own genes.

1. glycine oxidase, EC 1.4.3.19
   Glycine → Iminoglycine + 2 H+  (cytosol)
   Genes: vgo:GJW-30_1_02853 or mhib:MHIB_39140

2. 1-Deoxy-D-Xylulose-5-Phosphate Synthase, EC 2.2.1.7
   Pyruvate + H+ + Glyceraldehyde3-phosphate → 1-deoxy-D-xylulose5-phosphate + CO2  (cytosol)
   Genes: mhib:MHIB_18780

3. Thiamin Hydrolase, EC 3.5.99.2
   Toxopyrimidine + 4-Methyl-5--2-hydroxyethyl-thiazole → H2O + Thiamin  (cytosol)
   Genes: mhib:MHIB_21620

4. Hydroxymethylpyrimidine Kinase (Phosphorylating), EC 2.7.1.49
   ATP + Toxopyrimidine ⇌ ADP + H+ + 4-Amino-5-phosphomethyl-2-methylpyrimidine  (cytosol)
   Genes: mhib:MHIB_39240

5. Hydroxymethylpyrimidine Phosphokinase, EC 2.7.4.7
   4-Amino-5-phosphomethyl-2-methylpyrimidine + ATP ⇌ ADP + 4-Amino-2-methyl-5-diphosphomethylpyrimidine  (cytosol)
   Genes: mhib:MHIB_39240

6. Tmp-Ppase, EC 2.5.1.3
   4-Methyl-5--2-phosphoethyl-thiazole + 4-Amino-2-methyl-5-diphosphomethylpyrimidine + H+ ⇌ PPi + Thiamine phosphate  (cytosol)
   Genes: mhib:MHIB_39130

7. ATP:thiamin-phosphate phosphotransferase, EC 2.7.4.16
   Thiamine phosphate + ATP → ADP + TPP  (cytosol)
   Genes: mhib:MHIB_21140

8. Thiamin Diphosphate Phosphohydrolase, EC 3.6.1.15
   H2O + TPP ⇌ Phosphate + H+ + Thiamine phosphate  (cytosol)
   Genes: mhib:MHIB_23720 or psuu:Psuf_007680

9. Rxnqt-4191.D, EC 3.1.3.-, 3.1.3.100, 3.1.3.2
   H2O + Thiamine phosphate → Thiamin + Phosphate + H+  (cytosol)
   Genes: llm:llmg_1854 or mhib:MHIB_23720 or psuu:Psuf_007680

10. ATP:thiamine phosphotransferase, EC 2.7.1.89
   ADP + Thiamine phosphate → ATP + Thiamin  (cytosol)
   Genes: sil:SPO3464